# GBF1 targets

Organism: Arabidopsis thaliana
Source: PlantRegMap

Targets from ChIP-seq or literature (3):
CAT2, CYTC-2, CAB1

Transcription factor gene: AT4G36730
